Pathway: Vancomycin resistance - Acinetobacter calcoaceticus
KEGG pathway acal01502
Organism: Acinetobacter calcoaceticus (Prokaryotes > Bacteria > other Gammaproteobacteria > Acinetobacter)
The steps and any description are KEGG's general ones. This genome's genes are matched to them by orthology.
Class: Human Diseases > Drug resistance: antimicrobial

Vancomycin (VCM) is a glycopeptide antibiotic agent that inhibits the synthesis of peptidolgycan in the production of bacterial cell walls. It is active in most Gram-positive bacteria and acts by binding to the D-Ala-D-Ala C-terminus of pentapeptide, thus blocking the addition of subunits to the peptidoglycan backbone. The resistance to VCM was first described among enterococci in the late 1980s in Europe. Subsequently, vancomycin-resistant enteococci (VRE) have been observed in many countries. The genes encoding resistance are carried on plasmids that can tranfer themselves from cell to cell and on tranponsons that can jump from plamids to the chromosome. Up to now, at least six resistance operon types are characterized, namely VanA, VanB, VanC, VanD, VanE and VanG. The VanA and VanB operons are detected on plasmids or in the chromosome, whereas the rest are found in the chromosome. In addition, Streptomyces, which is non-pathogenic, non-glycopeptide-producing actinomycete, also shows high-level resistance to VCM. In Streptomyces, novel genes (vanK and vanJ) are characterized with no counterparts found in the resistance clusters of pathogenic bacteria. The expression of vancomycin resistance pathway is induced by the VanS-VanR two component system, and D-Ala-D-Lac or D-Ala-D-Ser dipsipeptides are formed in place of D-Ala-D-Ala dipeptide. Thus, VCM cannot bind to pentadepsipeptide[D-Lac] or pentadepsipeptide[D-Ser]. The D-Ala-D-Lac variation shows high levels of resistance to VCM, especially in VanA type, wheras the D-Ala-D-Ser variation shows low levels of resistance. The modified pepidoglycan can interact with cross-linking enzymes (PBPs), thus cell wall is successfully formed.

Genes
- BUM88_18850: D-alanine--D-alanine ligase [K01921; EC 6.3.2.4]
- BUM88_00460: alanine racemase [K01775; EC 5.1.1.1]
- BUM88_12360: alanine racemase [K01775; EC 5.1.1.1]
- BUM88_17995: UDP-N-acetylmuramoyl-tripeptide--D-alanyl-D-alanine ligase [K01929; EC 6.3.2.10]
- BUM88_17990: phospho-N-acetylmuramoyl-pentapeptide-transferase [K01000; EC 2.7.8.13]
- BUM88_18860: undecaprenyldiphospho-muramoylpentapeptide beta-N-acetylglucosaminyltransferase [K02563; EC 2.4.1.227]
